Organism: Desulfococcus multivorans DSM 2059, genome GCF_002009335.2 (Thermodesulfobacteriota); 13 of 16 orthologous groups of one pathway present.

- GltA, Citrate synthase (COG0372; EC 2.3.3.16): B2D07_RS15470 (WP_020877706.1, 425 aa), B2D07_RS17435 (WP_020877476.1, 394 aa)
- AcnA, Aconitase A (COG1048; EC 4.2.1.3): B2D07_RS05055 (WP_020876978.1, 915 aa)
- Icd, Isocitrate dehydrogenase (COG0538; EC 1.1.1.42): B2D07_RS04305 (WP_020876825.1, 407 aa)
- LeuB, Isocitrate dehydrogenase (COG0473; EC 1.1.1.42): B2D07_RS17650 (WP_020876663.1, 357 aa)
- SucA, 2-oxoglutarate dehydrogenase complex, dehydrogenase (E1) component (COG0567; EC 1.2.4.2): B2D07_RS10350 (WP_020875380.1, 927 aa)
- SucD, Succinyl-CoA synthetase, alpha subunit (COG0074; EC 6.2.1.5): B2D07_RS16935 (WP_020876069.1, 289 aa)
- SucC, Succinyl-CoA synthetase, beta subunit (COG0045; EC 6.2.1.5): B2D07_RS16930 (WP_020876068.1, 388 aa)
- SdhA, Succinate dehydrogenase, flavoprotein subunit (COG1053; EC 1.3.5.1): B2D07_RS13365 (WP_020877198.1, 637 aa), B2D07_RS15585 (WP_020877729.1, 657 aa)
- SdhB/FrdB, Succinate dehydrogenase, Fe-S protein subunit (COG0479; EC 1.3.5.1): B2D07_RS13360 (WP_020877199.1, 255 aa)
- TtdA, Fumarate hydratase class I, N-terminal domain (COG1951; EC 4.2.1.2): B2D07_RS09045 (WP_020876404.1, 535 aa)
- FumA, Fumarate hydratase class I, C-terminal domain (COG1838; EC 4.2.1.2): B2D07_RS09045 (WP_020876404.1, 535 aa)
- FumC, Fumarase hydratase, class II (COG0114; EC 4.2.1.2): B2D07_RS08760 (WP_020875707.1, 466 aa)
- Mdh, Malate dehydrogenase (COG0039; EC 1.1.1.37): B2D07_RS10745 (WP_020877559.1, 310 aa)
Not found in this genome: AcnB (COG1049), IcdM (COG2838), AllD (COG2055)

Pathway or system: TCA cycle.
